Cellular processes

Organism: Phoenix dactylifera
Source: Plant Reactome R-PDA-2894886; GO: cellular process (GO:0009987)

Inferred computationally, by protein orthology, from the curated rice pathway; names of forms and residue numbers follow that pathway's proteins.

Child pathways:
- Cell cycle

Members (sub-pathways included) (59): PDK_30s1003481g004, PDK_30s1011411g006, PDK_30s1020111g002, PDK_30s1020111g003, PDK_30s1074311g001, PDK_30s1076731g001, PDK_30s1122801g001, PDK_30s1140451g004, PDK_30s1155171g002, PDK_30s1188861g001, PDK_30s1192131g003, PDK_30s1197341g001, PDK_30s1206271g001, PDK_30s655081g005, PDK_30s655081g006, PDK_30s65509239g001, PDK_30s65509247g006, PDK_30s65509650g010, PDK_30s6550999g001, PDK_30s669751g001, PDK_30s669751g002, PDK_30s673261g001, PDK_30s679081g001, PDK_30s681181g002, PDK_30s685741g001, PDK_30s688611g007, PDK_30s688651g004, PDK_30s700751g001, PDK_30s708641g001, PDK_30s718861g001, PDK_30s720441g003, PDK_30s732371g006, PDK_30s741851g001, PDK_30s743341g002, PDK_30s770731g002, PDK_30s802521g001, PDK_30s802521g002, PDK_30s804361g004, PDK_30s808611g005, PDK_30s820271g009, PDK_30s829791g001, PDK_30s830601g001, PDK_30s837021g002, PDK_30s862981g002, PDK_30s862981g003, PDK_30s877131g002, PDK_30s880181g002, PDK_30s880181g003, PDK_30s883531g004, PDK_30s889891g004, PDK_30s894531g001, PDK_30s895701g005, PDK_30s901171g002, PDK_30s908731g004, PDK_30s927281g003, PDK_30s931481g009, PDK_30s935161g004, PDK_30s964741g001, PDK_30s986701g002